Proline biosynthesis in Brachyspira intermedia PWSA

Genome GCF_000223215.1 (Spirochaetota); 3 of 4 orthologous groups present.

- ProB, Glutamate 5-kinase (COG0263; EC 2.7.2.11): BINT_RS05385 (WP_014487538.1, 381 aa)
  L-glutamate + ATP = L-glutamyl 5-phosphate + ADP
- ProA, Gamma-glutamyl phosphate reductase (COG0014; EC 1.2.1.41): BINT_RS10355 (WP_014488529.1, 432 aa)
  L-glutamate 5-semialdehyde + phosphate + NADP(+) = L-glutamyl 5-phosphate + NADPH + H(+)
- ProC, Pyrroline-5-carboxylate reductase (COG0345; EC 1.5.1.2): BINT_RS05370 (WP_014487535.1, 263 aa)
  (1) L-proline + NAD(+) = (S)-1-pyrroline-5-carboxylate + NADH + 2 H(+). (2) L-proline + NADP(+) = (S)-1-pyrroline-5-carboxylate + NADPH + 2 H(+)
Not found in this genome: OCDMu (COG2423)
